L-methionine biosynthesis via salvage pathway in Rhodovarius crocodyli

Class: Amino-acid biosynthesis. Proteins placed by automatic annotation (unreviewed entries).

Sub-pathway: S-methyl-5-thio-alpha-D-ribose 1-phosphate from S-methyl-5'-thioadenosine (phosphorylase route)
Step 1 of 1: S-methyl-5'-thioadenosine phosphorylase (EC 2.4.2.28). Genes: mtnP (EOD42_06500, A0A437MIJ3)
  S-methyl-5'-thioadenosine + phosphate = 5-(methylsulfanyl)-alpha-D-ribose 1-phosphate + adenine [RHEA:11852]

Sub-pathway: L-methionine from S-methyl-5-thio-alpha-D-ribose 1-phosphate
Step 1 of 6: S-methyl-5-thioribose-1-phosphate isomerase (EC 5.3.1.23). Genes: mtnA (EOD42_15000, A0A437MD15)
  5-(methylsulfanyl)-alpha-D-ribose 1-phosphate = 5-(methylsulfanyl)-D-ribulose 1-phosphate [RHEA:19989]
  5-deoxy-alpha-D-ribose 1-phosphate = 5-deoxy-D-ribulose 1-phosphate [RHEA:61296]
Step 2 of 6: methylthioribulose 1-phosphate dehydratase (EC 4.2.1.109). Genes: mtnB (EOD42_06115, A0A437MIF1)
  5-(methylsulfanyl)-D-ribulose 1-phosphate = 5-methylsulfanyl-2,3-dioxopentyl phosphate + H2O [RHEA:15549]
Step 3 of 6: acireductone synthase (EC 3.1.3.77). Genes: mtnC (EOD42_06125, A0A437MIC1)
  5-methylsulfanyl-2,3-dioxopentyl phosphate + H2O = 1,2-dihydroxy-5-(methylsulfanyl)pent-1-en-3-one + phosphate [RHEA:21700]
Step 5 of 6: acireductone dioxygenase (Fe(2+)-requiring) (EC 1.13.11.54); acireductone dioxygenase (Ni(2+)-requiring) (EC 1.13.11.53). Genes: mtnD (EOD42_06120, A0A437MIF5)
  1,2-dihydroxy-5-(methylsulfanyl)pent-1-en-3-one + O2 = 4-methylsulfanyl-2-oxobutanoate + formate + 2 H(+) [RHEA:24504]
  1,2-dihydroxy-5-(methylsulfanyl)pent-1-en-3-one + O2 = 3-(methylsulfanyl)propanoate + CO + formate + 2 H(+) [RHEA:14161]
